A KEGG organism pathway
Organism: Temnothorax longispinosus (Eukaryotes > Animals > Insects > Hymenoptera)
Derived from the reference map by orthology, which does not show that the pathway is active here.
Only part of this genome's gene assignments is listed here.

## Interactions and regulation (reference wiring, genes placed by orthology)
  Key: -> activation, -| inhibition, => induced expression, =| repressed expression, --- binding, -+- dissociation, ..> indirect effect, -/- lost interaction, ... state change.
  Mio group (Mio, Nup44a, Wdr24, Wdr59, Sec13) -| Iml1/Nprl2/Nprl3
  Iml1/Nprl2/Nprl3 -| Raga-b
  Raga-b --- Ragc-d
  Mnd/Gb --- Cd98hc
  AMP -> Ampkalpha
  Ampkalpha -> the complex of Tsc1/Gig + Tbc1d7 (phosphorylation)
  Ampkalpha -| Tor (phosphorylation)
  the complex of Tsc1/Gig + Tbc1d7 -| Rheb
  Rheb -> Tor
  Tor --- Lst8; Raptor; Tti1
  Tor -> Clip-190; Lpin; 139821641 [RPS6KB] (phosphorylation)
  Tor -| Atg1 (phosphorylation)
  139821641 [RPS6KB] -> Eif4b; Rps6 (phosphorylation)
  the complex of Lkb1 + Mo25 -> Ampkalpha (phosphorylation)
  139808452 [SLC38A9] -> Lamtor1 group (Lamtor1, Lamtor2, Lamtor3, Lamtor4)
  Lamtor1 group -> the complex of Raga-b + Ragc-d
  the complex of Raga-b + Ragc-d -> Tor
  Vha55 group (Vha55, Vha44, Vha36-1, Vha26, Vha14-1, Vha13, Vhasfd, 139810938 [ATPeV1A], 139819388 [ATPeV1D]) -> Lamtor1 group
  139815692 [FNIP2] --- Bhd
  the complex of Bhd + 139815692 [FNIP2] -> the complex of Raga-b + Ragc-d
  Skp2 -| Raga-b (ubiquitination)
  Wg group (Wg, Wnt10, 139816717 [WNT4], 139808467 [WNT5], 139809129 [WNT6], 139817678 [WNT7], 139818928 [WNT11]) -> the complex of Fz group (Fz, Fz2, 139818848 [FZD4], 139822162 [FZD9_10]) + Arr
  the complex of Fz group + Arr -> Dsh
  Dsh -| 139818036 [GSK3B]
  139818036 [GSK3B] -> the complex of Tsc1/Gig + Tbc1d7 (phosphorylation)
  Fz group --- Arr
  Ikkbeta -| the complex of Tsc1/Gig + Tbc1d7 (phosphorylation)
  Drk -> Sos
  Sos -> Ras85d
  Ras85d -> Raf
  Raf -> Dsor1 (phosphorylation)
  Dsor1 -> Rl (phosphorylation)
  Rl -> 139817454 [RPS6KA] (phosphorylation)
  Rl -| the complex of Tsc1/Gig + Tbc1d7 (phosphorylation)
  139817454 [RPS6KA] -| the complex of Tsc1/Gig + Tbc1d7 (phosphorylation)
  Pten -| Phosphatidylinositol-3,4,5-trisphosphate (phosphorylation)
  Phosphatidylinositol-3,4,5-trisphosphate -> Pdk1
  Pdk1 -> Akt (phosphorylation)
  Akt -| Pras40; the complex of Tsc1/Gig + Tbc1d7 (phosphorylation)
  Pras40 -| Raptor; Tor
  139821641 [RPS6KB] -| Chico (phosphorylation)
  Chico -> Pi3k92e/Pi3k21b (phosphorylation)
  Pi3k92e/Pi3k21b -> Phosphatidylinositol-3,4,5-trisphosphate
  Pi3k92e/Pi3k21b -> Tor (phosphorylation)
  Tor --- Rictor
  Tor -> Rho1; Pkc53e (phosphorylation)
  Rictor --- Sin1

## Genes
  139816717: wingless-type MMTV integration site family, member 4 [K00408]
  139808467: wingless-type MMTV integration site family, member 5 [K00444]
  139809129: wingless-type MMTV integration site family, member 6 [K00445]
  139817678: wingless-type MMTV integration site family, member 7 [K00572]
  Pi3k92e (139812458): phosphatidylinositol-4,5-bisphosphate 3-kinase catalytic subunit alpha/beta/delta [K00922; EC 2.7.1.153]
  Pten (139808503): phosphatidylinositol-3,4,5-trisphosphate 3-phosphatase and dual-specificity protein phosphatase PTEN [K01110; EC 3.1.3.16, 3.1.3.48, 3.1.3.67]
  Wnt10 (139808692): wingless-type MMTV integration site family, member 10 [K01357]
  139818928: wingless-type MMTV integration site family, member 11 [K01384]
  Vhasfd (139809809): V-type H+-transporting ATPase subunit H [K02144]
  139810938: V-type H+-transporting ATPase subunit A [K02145; EC 7.1.2.2]
  Vha55 (139807853): V-type H+-transporting ATPase subunit B [K02147]
  Vha44 (139820540): V-type H+-transporting ATPase subunit C [K02148]
  Vha36-1 (139819198): V-type H+-transporting ATPase subunit D [K02149]
  139819388: V-type H+-transporting ATPase subunit D [K02149]
  Vha26 (139814455): V-type H+-transporting ATPase subunit E [K02150]
  Vha14-1 (139822349): V-type H+-transporting ATPase subunit F [K02151]
  Vha13 (139820677): V-type H+-transporting ATPase subunit G [K02152]
  Dsh (139813053): segment polarity protein dishevelled [K02353]
  139818848: frizzled 4 [K02354]
  Fz2 (139812032): frizzled 5/8 [K02375]
  Fz (139818992): frizzled 1/7 [K02432]
  Pi3k21b (139816758): phosphoinositide-3-kinase regulatory subunit alpha/beta/delta [K02649]
  Pkc53e (139810403): classical protein kinase C alpha type [K02677; EC 2.7.11.13]
  139822162: frizzled 9/10 [K02842]
  Rps6 (139819629): small subunit ribosomal protein S6e [K02991]
  Arr (139821877): low density lipoprotein receptor-related protein 5/6 [K03068]
  139818036: glycogen synthase kinase 3 beta [K03083; EC 2.7.11.26]
  Sos (139810897): son of sevenless [K03099]
  Wg (139808531): wingless-type MMTV integration site family, member 1 [K03209]
  Eif4b (139820090): translation initiation factor 4B [K03258]
  Eif4e4 (139812451): translation initiation factor 4E [K03259]
  139820162: translation initiation factor 4E [K03259]
  Skp2 (139812461): F-box and leucine-rich repeat protein 1 (S-phase kinase-associated protein 2) [K03875]
  Drk (139819560): growth factor receptor-bound protein 2 [K04364]
  Raf (139810523): B-Raf proto-oncogene serine/threonine-protein kinase [K04365; EC 2.7.11.1]
  Dsor1 (139817601): mitogen-activated protein kinase kinase 1 [K04368; EC 2.7.12.2]
  Lamtor3 (139813418): ragulator complex protein LAMTOR3 [K04370]
  Rl (139809767): mitogen-activated protein kinase 1/3 [K04371; EC 2.7.11.24]
  139817454: ribosomal protein S6 kinase alpha-1/2/3/6 [K04373; EC 2.7.11.1]
  Akt (139808806): RAC serine/threonine-protein kinase [K04456; EC 2.7.11.1]
  Rho1 (139808188): Ras homolog gene family, member A [K04513]
  139821641: ribosomal protein S6 kinase beta-1 [K04688; EC 2.7.11.1]
  Pdk1 (139821442): 3-phosphoinositide dependent protein kinase-1 [K06276; EC 2.7.11.1]
  Cd98hc (139821503): solute carrier family 3, member 2 [K06519]
  Ampkalpha (139810279): 5'-AMP-activated protein kinase, catalytic alpha subunit [K07198; EC 2.7.11.31]
  Tor (139809071): serine/threonine-protein kinase mTOR [K07203; EC 2.7.11.1]
  Raptor (139823376): regulatory associated protein of mTOR [K07204]
  Tsc1 (139813554): tuberous sclerosis 1 [K07206]
  Gig (139808402): tuberous sclerosis 2 [K07207]
  Rheb (139809531): Ras homolog enriched in brain [K07208]
  Ikkbeta (139823417): inhibitor of nuclear factor kappa-B kinase subunit beta [K07209; EC 2.7.11.10]
  Lkb1 (139811997): serine/threonine-protein kinase 11 [K07298; EC 2.7.11.1]
  Ras85d (139818002): GTPase KRas [K07827]
  Lst8 (139813574): target of rapamycin complex subunit LST8 [K08266]
  Rictor (139816756): rapamycin-insensitive companion of mTOR [K08267]
  Atg1 (139819437): serine/threonine-protein kinase ULK2 [K08269; EC 2.7.11.1]
  Mo25 (139818981): calcium binding protein 39 [K08272]
  Bhd (139813733): folliculin [K09594]
  Clip-190 (139818723): CAP-Gly domain-containing linker protein 1 [K10421]
  Mnd (139808570): solute carrier family 7 (L-type amino acid transporter), member 5 [K13780]
  Gb (139822345): solute carrier family 7 (L-type amino acid transporter), member 5 [K13780]
  Sec13 (139813240): protein transport protein SEC13 [K14004]
  Nup44a (139818402): nucleoporin SEH1 [K14299]
  139808452: solute carrier family 38 (sodium-coupled neutral amino acid transporter), member 9 [K14995]
  Lpin (139821125): phosphatidate phosphatase LPIN [K15728; EC 3.1.3.4]
  Chico (139809709): insulin receptor substrate 1 [K16172]
  Pras40 (139823455): proline-rich AKT1 substrate 1 [K16184]
  Raga-b (139812931): Ras-related GTP-binding protein A/B [K16185]
  Ragc-d (139811863): Ras-related GTP-binding protein C/D [K16186]
  Tbc1d7 (139808958): TBC1 domain family member 7 [K20396]
  Lamtor1 (139823133): ragulator complex protein LAMTOR1 [K20397]
  Lamtor2 (139815307): ragulator complex protein LAMTOR2 [K20398]
  Lamtor4 (139814464): ragulator complex protein LAMTOR4 [K20399]
  139815692: folliculin-interacting protein 2 [K20401]
  Tti1 (139810614): TELO2-interacting protein 1 [K20403]
  Iml1 (139812649): SEA/GATOR complex protein SEA1/DEPDC5 [K20404]
  Nprl2 (139825258): nitrogen permease regulator 2 [K20405]
  Nprl3 (139819479): nitrogen permease regulator 3 [K20406]
  Mio (139825297): SEA/GATOR complex protein SEA4/MIOS [K20407]
  Wdr24 (139817190): SEA/GATOR complex protein SEA2/WDR24 [K20408]
  Wdr59 (139816759): SEA/GATOR complex protein SEA3/WDR59 [K20409]
  Sin1 (139812057): target of rapamycin complex 2 subunit MAPKAP1/AVO1 [K20410]

Name of this pathway: mTOR signaling pathway - Temnothorax longispinosus
KEGG pathway tln04150
Class: Environmental Information Processing > Signal transduction

The mammalian (mechanistic) target of rapamycin (mTOR) is a highly conserved serine/threonine protein kinase, which exists in two complexes termed mTOR complex 1 (mTORC1) and 2 (mTORC2). mTORC1 contains mTOR, Raptor, PRAS40, Deptor, mLST8, Tel2 and Tti1. mTORC1 is activated by the presence of growth factors, amino acids, energy status, stress and oxygen levels to regulate several biological processes, including lipid metabolism, autophagy, protein synthesis and ribosome biogenesis. On the other hand, mTORC2, which consists of mTOR, mSin1, Rictor, Protor, Deptor, mLST8, Tel2 and Tti1, responds to growth factors and controls cytoskeletal organization, metabolism and survival.
